AGORA2 Blautia luti ERR1203942: Glyoxylate and dicarboxylate metabolism
Organism: Blautia luti ERR1203942
5 reactions and 9 genes.

1. Formate Dehydrogenase, EC 1.2.1.2
   Formate + NAD+ => CO2 + NADH  (cytosol)
   Genes: ERR1203942.contigs.RAST.CDS.3579

2. Glyoxylate Oxidase
   glyoxylate + H2O + NAD+ => 2 H+ + NADH + oxalate(2-)  (cytosol)
   Genes: ERR1203942.contigs.RAST.CDS.2088

3. lacaldehyde reductase (S-propane-1,2-diol forming), EC 1.1.1.77
   H+ + (S)-lactaldehyde + NADH <=> (S)-propane-1,2-diol + NAD+  (cytosol)
   Genes: ERR1203942.contigs.RAST.CDS.910

4. Phosphoglycolate Phosphatase, EC 3.1.3.18
   2-phosphonatoglycolate(3-) + H2O => glycolate + phosphate  (cytosol)
   Genes: ERR1203942.contigs.RAST.CDS.1717 or ERR1203942.contigs.RAST.CDS.2263

5. L(+)-tartrate dehydratase, EC 4.2.1.32
   L-tartrate => H2O + Oxaloacetate  (cytosol)
   Genes: (ERR1203942.contigs.RAST.CDS.1485 or ERR1203942.contigs.RAST.CDS.2432) or (ERR1203942.contigs.RAST.CDS.1486 or ERR1203942.contigs.RAST.CDS.2433)